# Biosynthesis of enediyne antibiotics - Psychromicrobium lacuslunae
KEGG pathway ari01059
Organism: Psychromicrobium lacuslunae (Prokaryotes > Bacteria > Actinomycetota > Psychromicrobium)
The steps and any description are KEGG's general ones. This genome's genes are matched to them by orthology.
Class: Metabolism > Metabolism of terpenoids and polyketides

Enediyne natural products are potent antitumor antibiotics produced by a variety of Actinomycetes. Enediyne has a unique structure consisting of three building blocks: aromatic, sugar and enediyne core. The enediyne core contains two acetylenic groups conjugated to a double bond in a 9- or 10-membered ring, and it is synthesized by an iterative type I polyketide synthase and other tailoring proteins. The 10-membered enediyne such as calicheamicin also contains an allylic trisulfide group, which acts as a trigger for diradical formation. This diagram shows the biosynthesis of C-1027, maduropeptin, neocarzinostatin, kedarcidin and calicheamicin. Some aromatic moieties are synthesized via iterative type I polyketide synthases, and others are derived from chorismate and aromatic amino acids such as tyrosine and azatyrosine. Finally, the aromatic and sugar building blocks are attached to the enediyne core by acyltransferases, condensation enzymes and glucosyltransferases.

Reactions
  (S)-beta-Tyrosyl-[pcp] => (S)-3-Chloro-beta-tyrosyl-[pcp]. (S)-beta-Tyrosyl-[pcp] + FADH2 + Cl- + Oxygen + H+ <=> (S)-3-Chloro-beta-tyrosyl-[pcp] + FAD + 2 H2O (R11368, EC 1.14.19.-). Catalysed by flavin reductase: UM93_06910.
  (R)-2-Aza-beta-tyrosyl-[pcp] => (R)-2-Aza-3-chloro-beta-tyrosyl-[pcp]. (R)-2-Aza-beta-tyrosyl-[pcp] + FADH2 + Cl- + Oxygen + H+ <=> (R)-2-Aza-3-chloro-beta-tyrosyl-[pcp] + FAD + 2 H2O (R11393, EC 1.14.19.-). Catalysed by flavin reductase: UM93_06910.

Other genes on the map
  UM93_08380: epoxide hydrolase [K21159]
  UM93_01730: hypothetical protein [K21159]

Compounds on the reference map, across all species
L-Tyrosine; Malonyl-CoA; Chorismate; D-Mannose 1-phosphate; 6-Methylsalicylate; C-1027 Chromophore; Aromatized C-1027 chromophore; dTDP-4-dimethylamino-4,6-dideoxy-5-C-methyl-D-allose; 3,4-Dihydro-7-methoxy-2-methylene-3-oxo-2H-1,4-benzoxazine-5-carbonyl-CoA; (S)-3-Chloro-4,5-dihydroxy-beta-phenylalanyl-[pcp]; 3,4-Dihydro-7-methoxy-2-methylene-3-oxo-2H-1,4-benzoxazine-5-carboxylic acid; Calicheamicin gamma(1)I; Neocarzinostatin chromophore; 2-Amino-2-deoxyisochorismate; 3-(1-Carboxyvinyloxy)anthranilate; (S)-3-Chloro-beta-tyrosyl-[pcp]; 2-Hydroxy-7-methoxy-5-methyl-1-naphthoate; 2-Hydroxy-7-methoxy-5-methyl-1-naphthoyl-CoA; 2-Hydroxy-5-methyl-1-naphthoate; 2,7-Dihydroxy-5-methyl-1-naphthoate; Maduropeptin chromophore; Kedarcidin chromophore; 3,4-Dihydro-2-methylene-3-oxo-2H-1,4-benzoxazine-5-carboxylate; 3,4-Dihydro-7-hydroxy-2-methylene-3-oxo-2H-1,4-benzoxazine-5-carboxylate; (S)-beta-Tyrosine; (S)-beta-Tyrosyl-[pcp]; 3-(4-Hydroxyphenyl)-3-oxopropanoyl-[pcp]; 6-Methylsalicylyl-CoA; 3,6-Dimethylsalicylyl-CoA; NDP-D-mannose; NDP-4-oxo-6-deoxy-D-mannose; NDP-2,6-dideoxy-D-glycero-hex-2-enos-4-ulose; NDP-2-amino-4-oxo-2,6-dideoxy-D-galactose; NDP-2-amino-2,6-dideoxy-D-galactose; NDP-2-methylamino-2,6-dideoxy-D-galactose; 3,6,8-Trihydroxy-2-naphthoate; 3,6,7,8-Tetrahydroxy-2-naphthoate; 3-Hydroxy-6,7,8-trimethoxy-2-naphthoate; 3-Hydroxy-7,8-dimethoxy-6-isopropoxy-2-naphthoate; 3-Hydroxy-7,8-dimethoxy-6-isopropoxy-2-naphthoyl-CoA; Azatyrosine; (R)-2-Aza-beta-tyrosine; (R)-2-Aza-beta-tyrosyl-[pcp]; (R)-2-Aza-3-chloro-beta-tyrosyl-[pcp]; Calicheamicinone; Calicheamicin T0; 4-Deoxy-4-thio-alpha-D-digitoxosyl-calicheamicin T0; Calicheamicin PsAg; Calicheamicin alpha1(I); Calicheamicin alpha3(I); Orsellinate-[acp]; 2-Methoxyorsellinate-[acp]; 5-Iodo-2-methoxyorsellinate-[acp]; 3-Hydroxy-5-iodo-2-methoxyorsellinate-[acp]; 5-Iodo-2,3-dimethoxyorsellinate-[acp]; dTDP-4-hydroxyamino-4,6-dideoxy-alpha-D-glucose; dTDP-4-deoxy-4-thio-alpha-D-digitoxose; dTDP-3-O-methyl-beta-L-rhamnose; dTDP-4-ethylamino-3-O-methyl-2,4-dideoxy-L-threo-pentopyranose; 3-Hydroxyhexadeca-4,6,8,10,12,14-hexaenoyl-[acp]; 1,3,5,7,9,11,13-Pentadecaheptaene; 3-(2-Chloro-3-hydroxy-4-methoxyphenyl)-3-hydroxypropanoyl-[pcp]; dTDP-madurosamine

Related pathways
  Phenylalanine, tyrosine and tryptophan biosynthesis; Pyruvate metabolism
